Organism: Carica papaya
Source: PlantRegMap
Method: promoter motif matches that lie in conserved elements or pass the FunTFBS conservation filter

Targets with a functional binding site (FunTFBS) (154):
evm.TU.supercontig_43.78, evm.TU.supercontig_171.32, evm.TU.supercontig_19.275, evm.TU.supercontig_44.61, evm.TU.supercontig_48.209, evm.TU.supercontig_287.6, evm.TU.supercontig_1108.1, evm.TU.supercontig_7.169, evm.TU.supercontig_41.66, evm.TU.supercontig_860.1, evm.TU.supercontig_48.15, evm.TU.supercontig_176.4, evm.TU.supercontig_55.124, evm.TU.supercontig_188.18, evm.TU.supercontig_122.26, evm.TU.supercontig_2.125, evm.TU.supercontig_1017.3, evm.TU.supercontig_9.162, evm.TU.supercontig_17.62, evm.TU.supercontig_25.43, evm.TU.supercontig_130.57, evm.TU.supercontig_125.8, evm.TU.supercontig_1046.4, evm.TU.supercontig_138.53, evm.TU.supercontig_29.36,
evm.TU.supercontig_297.3, evm.TU.supercontig_16.82, evm.TU.supercontig_1059.4, evm.TU.supercontig_64.99, evm.TU.supercontig_57.35, evm.TU.supercontig_108.1, evm.TU.supercontig_16.185, evm.TU.supercontig_5.205, evm.TU.supercontig_37.91, evm.TU.supercontig_62.173, evm.TU.supercontig_118.12, evm.TU.supercontig_42.178, evm.TU.supercontig_7.88, evm.TU.supercontig_6.184, evm.TU.supercontig_6.237, evm.TU.supercontig_37.205, evm.TU.supercontig_5.280, evm.TU.supercontig_26.25, evm.TU.supercontig_535.4, evm.TU.supercontig_1066.1, evm.TU.supercontig_2.248, evm.TU.supercontig_124.8, evm.TU.supercontig_23.94, evm.TU.supercontig_1077.4, evm.TU.supercontig_135.36,
evm.TU.supercontig_28.104, evm.TU.supercontig_46.9, evm.TU.supercontig_5.256, evm.TU.supercontig_390.3, evm.TU.supercontig_33.91, evm.TU.supercontig_106.61, evm.TU.supercontig_427.1, evm.TU.supercontig_119.90, evm.TU.supercontig_3.229, evm.TU.supercontig_152.50, evm.TU.supercontig_47.73, evm.TU.supercontig_89.71, evm.TU.supercontig_225.8, evm.TU.supercontig_36.119, evm.TU.supercontig_18.28, evm.TU.supercontig_147.18, evm.TU.supercontig_86.42, evm.TU.supercontig_3.421, evm.TU.supercontig_64.19, evm.TU.supercontig_3.106, evm.TU.supercontig_165.2, evm.TU.supercontig_16.26, evm.TU.supercontig_41.46, evm.TU.supercontig_70.43, evm.TU.supercontig_66.97,
gevm.TU.contig_26005.2, evm.TU.supercontig_87.86, evm.TU.supercontig_19.87, evm.TU.supercontig_56.16, evm.TU.supercontig_176.23, evm.TU.supercontig_200.36, evm.TU.supercontig_150.50, evm.TU.supercontig_12.214, evm.TU.supercontig_21.55, evm.TU.supercontig_767.1, evm.TU.supercontig_119.21, evm.TU.supercontig_56.103, evm.TU.supercontig_128.69, evm.TU.supercontig_46.119, evm.TU.supercontig_1.22, evm.TU.supercontig_64.29, evm.TU.supercontig_1889.2, evm.TU.supercontig_12.216, evm.TU.supercontig_205.7, evm.TU.supercontig_368.3, evm.TU.supercontig_24.71, evm.TU.supercontig_9.63, evm.TU.supercontig_32.51, evm.TU.supercontig_7.182, evm.TU.supercontig_7.165,
evm.TU.supercontig_21.166, evm.TU.supercontig_1.390, evm.TU.supercontig_156.7, evm.TU.supercontig_23.171, evm.TU.supercontig_113.28, evm.TU.supercontig_23.144, evm.TU.supercontig_1571.2, evm.TU.supercontig_10.34, evm.TU.supercontig_13.293, evm.TU.supercontig_3.433, evm.TU.supercontig_9.335, evm.TU.supercontig_10.126, evm.TU.supercontig_1539.2, evm.TU.supercontig_943.1, evm.TU.supercontig_49.31, evm.TU.supercontig_136.55, evm.TU.supercontig_58.10, evm.TU.supercontig_22.59, evm.TU.supercontig_13.303, evm.TU.supercontig_50.91, evm.TU.supercontig_1077.5, evm.TU.supercontig_27.40, evm.TU.supercontig_74.3, evm.TU.supercontig_77.77, evm.TU.supercontig_86.62,
evm.TU.supercontig_125.15, evm.TU.supercontig_19.159, evm.TU.supercontig_3.358, evm.TU.supercontig_138.55, evm.TU.supercontig_3.355, evm.TU.supercontig_23.120, evm.TU.supercontig_57.65, evm.TU.supercontig_2.198, evm.TU.supercontig_300.5, evm.TU.supercontig_45.54, evm.TU.supercontig_6.245, evm.TU.supercontig_943.2, evm.TU.supercontig_104.7, evm.TU.supercontig_375.2, gevm.TU.contig_26005.1, evm.TU.supercontig_48.135, evm.TU.supercontig_44.70, evm.TU.supercontig_66.108, evm.TU.supercontig_303.9, evm.TU.supercontig_2.168, evm.TU.supercontig_113.26, evm.TU.supercontig_66.122, evm.TU.supercontig_42.60, evm.TU.supercontig_5.226, evm.TU.supercontig_4.219,
evm.TU.supercontig_3.100, evm.TU.supercontig_2.89, evm.TU.supercontig_12.61, evm.TU.supercontig_48.229

Targets with a motif in a conserved element (752):
evm.TU.contig_28237, evm.TU.contig_28422, evm.TU.contig_29215, evm.TU.contig_29521, evm.TU.contig_29550, evm.TU.contig_30383, evm.TU.supercontig_0.109, evm.TU.supercontig_0.138, evm.TU.supercontig_0.150, evm.TU.supercontig_0.195, evm.TU.supercontig_0.196, evm.TU.supercontig_1.112, evm.TU.supercontig_1.122, evm.TU.supercontig_1.178, evm.TU.supercontig_1.182, evm.TU.supercontig_1.205, evm.TU.supercontig_1.211, evm.TU.supercontig_1.215, evm.TU.supercontig_1.221, evm.TU.supercontig_1.25, evm.TU.supercontig_1.389, evm.TU.supercontig_1.402, evm.TU.supercontig_1.422, evm.TU.supercontig_10.107, evm.TU.supercontig_10.149,
evm.TU.supercontig_10.221, evm.TU.supercontig_10.243, evm.TU.supercontig_10.256, evm.TU.supercontig_10.259, evm.TU.supercontig_10.32, evm.TU.supercontig_10.38, evm.TU.supercontig_10.4, evm.TU.supercontig_10.46, evm.TU.supercontig_10.82, evm.TU.supercontig_10.91, evm.TU.supercontig_100.10, evm.TU.supercontig_102.9, evm.TU.supercontig_1025.2, evm.TU.supercontig_103.7, evm.TU.supercontig_104.38, evm.TU.supercontig_104.8, evm.TU.supercontig_106.117, evm.TU.supercontig_106.41, evm.TU.supercontig_1068.1, evm.TU.supercontig_107.23, evm.TU.supercontig_107.32, evm.TU.supercontig_107.61, evm.TU.supercontig_107.96, evm.TU.supercontig_1079.1, evm.TU.supercontig_108.5,
evm.TU.supercontig_108.9, evm.TU.supercontig_1084.1, evm.TU.supercontig_109.35, evm.TU.supercontig_109.50, evm.TU.supercontig_1092.4, evm.TU.supercontig_11.128, evm.TU.supercontig_11.154, evm.TU.supercontig_11.174, evm.TU.supercontig_11.51, evm.TU.supercontig_11.59, evm.TU.supercontig_113.19, evm.TU.supercontig_113.49, evm.TU.supercontig_114.44, evm.TU.supercontig_115.30, evm.TU.supercontig_115.43, evm.TU.supercontig_115.52, evm.TU.supercontig_115.61, evm.TU.supercontig_115.68, evm.TU.supercontig_116.39, evm.TU.supercontig_117.88, evm.TU.supercontig_1175.2, evm.TU.supercontig_118.30, evm.TU.supercontig_118.34, evm.TU.supercontig_118.44, evm.TU.supercontig_119.30,
evm.TU.supercontig_1195.3, evm.TU.supercontig_12.168, evm.TU.supercontig_12.212, evm.TU.supercontig_12.226, evm.TU.supercontig_12.83, evm.TU.supercontig_120.40, evm.TU.supercontig_120.53, evm.TU.supercontig_122.42, evm.TU.supercontig_125.12, evm.TU.supercontig_125.24, evm.TU.supercontig_125.50, evm.TU.supercontig_1256.1, evm.TU.supercontig_126.31, evm.TU.supercontig_126.38, evm.TU.supercontig_127.24, evm.TU.supercontig_127.39, evm.TU.supercontig_127.55, evm.TU.supercontig_128.17, evm.TU.supercontig_129.32, evm.TU.supercontig_129.42, evm.TU.supercontig_129.59, evm.TU.supercontig_1291.1, evm.TU.supercontig_13.113, evm.TU.supercontig_13.12, evm.TU.supercontig_13.168,
evm.TU.supercontig_13.243, evm.TU.supercontig_13.255, evm.TU.supercontig_13.266, evm.TU.supercontig_13.290, evm.TU.supercontig_13.300, evm.TU.supercontig_13.38, evm.TU.supercontig_13.54, evm.TU.supercontig_13.65, evm.TU.supercontig_130.8, evm.TU.supercontig_130.81, evm.TU.supercontig_130.9, evm.TU.supercontig_131.7, evm.TU.supercontig_132.28, evm.TU.supercontig_136.35, evm.TU.supercontig_1361.1, evm.TU.supercontig_139.41, evm.TU.supercontig_14.161, evm.TU.supercontig_14.17, evm.TU.supercontig_14.8, evm.TU.supercontig_14.85, evm.TU.supercontig_140.53, evm.TU.supercontig_1400.1, evm.TU.supercontig_142.13, evm.TU.supercontig_142.38, evm.TU.supercontig_142.52,
evm.TU.supercontig_1420.4, evm.TU.supercontig_143.9, evm.TU.supercontig_144.17, evm.TU.supercontig_146.33, evm.TU.supercontig_146.64, evm.TU.supercontig_146.73, evm.TU.supercontig_147.11, evm.TU.supercontig_147.20, evm.TU.supercontig_148.16, evm.TU.supercontig_148.9, evm.TU.supercontig_150.21, evm.TU.supercontig_151.52, evm.TU.supercontig_152.23, evm.TU.supercontig_152.57, evm.TU.supercontig_152.61, evm.TU.supercontig_152.62, evm.TU.supercontig_153.18, evm.TU.supercontig_1537.1, evm.TU.supercontig_155.14, evm.TU.supercontig_155.22, evm.TU.supercontig_155.28, evm.TU.supercontig_157.56, evm.TU.supercontig_157.65, evm.TU.supercontig_158.15, evm.TU.supercontig_16.159,
evm.TU.supercontig_16.186, evm.TU.supercontig_16.187, evm.TU.supercontig_16.2, evm.TU.supercontig_16.29, evm.TU.supercontig_16.68, evm.TU.supercontig_16.98, evm.TU.supercontig_160.18, evm.TU.supercontig_1620.1, evm.TU.supercontig_163.3, evm.TU.supercontig_164.10, evm.TU.supercontig_164.12, evm.TU.supercontig_165.49, evm.TU.supercontig_166.25, evm.TU.supercontig_166.4, evm.TU.supercontig_167.19, evm.TU.supercontig_169.27, evm.TU.supercontig_169.4, evm.TU.supercontig_169.40, evm.TU.supercontig_17.111, evm.TU.supercontig_17.65, evm.TU.supercontig_17.66, evm.TU.supercontig_1726.1, evm.TU.supercontig_174.9, evm.TU.supercontig_177.1, evm.TU.supercontig_177.19,
evm.TU.supercontig_178.21, evm.TU.supercontig_179.36, evm.TU.supercontig_18.123, evm.TU.supercontig_18.143, evm.TU.supercontig_18.186, evm.TU.supercontig_18.208, evm.TU.supercontig_18.215, evm.TU.supercontig_18.222, evm.TU.supercontig_18.25, evm.TU.supercontig_18.56, evm.TU.supercontig_182.21, evm.TU.supercontig_183.29, evm.TU.supercontig_183.5, evm.TU.supercontig_186.7, evm.TU.supercontig_1868.1, evm.TU.supercontig_187.24, evm.TU.supercontig_187.9, evm.TU.supercontig_188.14, evm.TU.supercontig_188.19, evm.TU.supercontig_188.5, evm.TU.supercontig_189.2, evm.TU.supercontig_19.10, evm.TU.supercontig_19.120, evm.TU.supercontig_19.122, evm.TU.supercontig_19.161,
evm.TU.supercontig_19.189, evm.TU.supercontig_19.216, evm.TU.supercontig_19.22, evm.TU.supercontig_19.229, evm.TU.supercontig_19.255, evm.TU.supercontig_19.261, evm.TU.supercontig_19.277, evm.TU.supercontig_190.12, evm.TU.supercontig_190.3, evm.TU.supercontig_191.12, evm.TU.supercontig_192.7, evm.TU.supercontig_193.11, evm.TU.supercontig_193.19, evm.TU.supercontig_193.5, evm.TU.supercontig_194.1, evm.TU.supercontig_196.10, evm.TU.supercontig_197.9, evm.TU.supercontig_198.3, evm.TU.supercontig_199.12, evm.TU.supercontig_2.232, evm.TU.supercontig_2.256, evm.TU.supercontig_2.267, evm.TU.supercontig_2.297, evm.TU.supercontig_2.299, evm.TU.supercontig_2.330,
evm.TU.supercontig_2.360, evm.TU.supercontig_2.373, evm.TU.supercontig_2.379, evm.TU.supercontig_2.397, evm.TU.supercontig_2.427, evm.TU.supercontig_2.430, evm.TU.supercontig_2.98, evm.TU.supercontig_20.159, evm.TU.supercontig_20.181, evm.TU.supercontig_20.35, evm.TU.supercontig_20.61, evm.TU.supercontig_200.29, evm.TU.supercontig_200.9, evm.TU.supercontig_2087.1, evm.TU.supercontig_209.16, evm.TU.supercontig_21.128, evm.TU.supercontig_21.160, evm.TU.supercontig_21.190, evm.TU.supercontig_21.194, evm.TU.supercontig_21.206, evm.TU.supercontig_21.210, evm.TU.supercontig_21.47, evm.TU.supercontig_211.29, evm.TU.supercontig_211.3, evm.TU.supercontig_211.4,
evm.TU.supercontig_214.18, evm.TU.supercontig_2145.2, evm.TU.supercontig_217.11, evm.TU.supercontig_22.26, evm.TU.supercontig_22.61, evm.TU.supercontig_220.5, evm.TU.supercontig_221.19, evm.TU.supercontig_224.10, evm.TU.supercontig_227.1, evm.TU.supercontig_229.4, evm.TU.supercontig_23.100, evm.TU.supercontig_23.25, evm.TU.supercontig_23.35, evm.TU.supercontig_23.53, evm.TU.supercontig_23.65, evm.TU.supercontig_23.90, evm.TU.supercontig_230.4, evm.TU.supercontig_233.16, evm.TU.supercontig_238.5, evm.TU.supercontig_238.6, evm.TU.supercontig_24.27, evm.TU.supercontig_24.86, evm.TU.supercontig_24.94, evm.TU.supercontig_244.6, evm.TU.supercontig_25.11,
evm.TU.supercontig_25.119, evm.TU.supercontig_25.136, evm.TU.supercontig_25.24, evm.TU.supercontig_25.3, evm.TU.supercontig_25.50, evm.TU.supercontig_25.51, evm.TU.supercontig_25.76, evm.TU.supercontig_25.85, evm.TU.supercontig_250.8, evm.TU.supercontig_257.3, evm.TU.supercontig_258.11, evm.TU.supercontig_258.4, evm.TU.supercontig_259.4, evm.TU.supercontig_26.159, evm.TU.supercontig_26.185, evm.TU.supercontig_26.187, evm.TU.supercontig_26.215, evm.TU.supercontig_26.24, evm.TU.supercontig_26.299, evm.TU.supercontig_26.61, evm.TU.supercontig_263.26, evm.TU.supercontig_266.5, evm.TU.supercontig_2684.2, evm.TU.supercontig_27.128, evm.TU.supercontig_27.155,
evm.TU.supercontig_27.211, evm.TU.supercontig_27.227, evm.TU.supercontig_27.250, evm.TU.supercontig_27.27, evm.TU.supercontig_27.33, evm.TU.supercontig_27.41, evm.TU.supercontig_27.8, evm.TU.supercontig_277.15, evm.TU.supercontig_277.4, evm.TU.supercontig_277.5, evm.TU.supercontig_28.20, evm.TU.supercontig_28.31, evm.TU.supercontig_28.8, evm.TU.supercontig_282.10, evm.TU.supercontig_284.12, evm.TU.supercontig_285.2, evm.TU.supercontig_29.103, evm.TU.supercontig_29.134, evm.TU.supercontig_29.148, evm.TU.supercontig_29.170, evm.TU.supercontig_29.64, evm.TU.supercontig_29.66, evm.TU.supercontig_29.7, evm.TU.supercontig_29.89, evm.TU.supercontig_3.144,
evm.TU.supercontig_3.159, evm.TU.supercontig_3.185, evm.TU.supercontig_3.196, evm.TU.supercontig_3.201, evm.TU.supercontig_3.25, evm.TU.supercontig_3.277, evm.TU.supercontig_3.279, evm.TU.supercontig_3.290, evm.TU.supercontig_3.302, evm.TU.supercontig_3.307, evm.TU.supercontig_3.341, evm.TU.supercontig_3.371, evm.TU.supercontig_3.403, evm.TU.supercontig_3.406, evm.TU.supercontig_3.461, evm.TU.supercontig_3.498, evm.TU.supercontig_3.60, evm.TU.supercontig_30.118, evm.TU.supercontig_30.122, evm.TU.supercontig_30.156, evm.TU.supercontig_30.159, evm.TU.supercontig_30.52, evm.TU.supercontig_30.53, evm.TU.supercontig_30.62, evm.TU.supercontig_30.67,
evm.TU.supercontig_30.93, evm.TU.supercontig_300.4, evm.TU.supercontig_302.1, evm.TU.supercontig_306.2, evm.TU.supercontig_306.6, evm.TU.supercontig_309.5, evm.TU.supercontig_31.37, evm.TU.supercontig_311.7, evm.TU.supercontig_32.142, evm.TU.supercontig_32.27, evm.TU.supercontig_33.158, evm.TU.supercontig_33.173, evm.TU.supercontig_33.199, evm.TU.supercontig_33.27, evm.TU.supercontig_33.39, evm.TU.supercontig_33.86, evm.TU.supercontig_33.87, evm.TU.supercontig_332.1, evm.TU.supercontig_333.6, evm.TU.supercontig_336.9, evm.TU.supercontig_34.104, evm.TU.supercontig_34.106, evm.TU.supercontig_34.119, evm.TU.supercontig_34.141, evm.TU.supercontig_34.157,
evm.TU.supercontig_34.164, evm.TU.supercontig_34.31, evm.TU.supercontig_34.35, evm.TU.supercontig_34.60, evm.TU.supercontig_34.9, evm.TU.supercontig_343.4, evm.TU.supercontig_35.16, evm.TU.supercontig_35.85, evm.TU.supercontig_35.86, evm.TU.supercontig_35.90, evm.TU.supercontig_350.4, evm.TU.supercontig_354.2, evm.TU.supercontig_356.1, evm.TU.supercontig_357.10, evm.TU.supercontig_358.1, evm.TU.supercontig_36.115, evm.TU.supercontig_36.161, evm.TU.supercontig_36.162, evm.TU.supercontig_36.170, evm.TU.supercontig_36.174, evm.TU.supercontig_36.175, evm.TU.supercontig_36.191, evm.TU.supercontig_36.35, evm.TU.supercontig_36.41, evm.TU.supercontig_36.44,
evm.TU.supercontig_36.82, evm.TU.supercontig_3612.1, evm.TU.supercontig_368.1, evm.TU.supercontig_369.3, evm.TU.supercontig_369.4, evm.TU.supercontig_369.7, evm.TU.supercontig_37.116, evm.TU.supercontig_37.117, evm.TU.supercontig_37.121, evm.TU.supercontig_37.130, evm.TU.supercontig_37.131, evm.TU.supercontig_37.140, evm.TU.supercontig_37.163, evm.TU.supercontig_37.182, evm.TU.supercontig_37.20, evm.TU.supercontig_37.213, evm.TU.supercontig_37.47, evm.TU.supercontig_37.88, evm.TU.supercontig_370.5, evm.TU.supercontig_376.5, evm.TU.supercontig_38.19, evm.TU.supercontig_38.37, evm.TU.supercontig_38.92, evm.TU.supercontig_398.3, evm.TU.supercontig_4.10,
evm.TU.supercontig_4.130, evm.TU.supercontig_4.164, evm.TU.supercontig_4.168, evm.TU.supercontig_4.181, evm.TU.supercontig_4.191, evm.TU.supercontig_40.37, evm.TU.supercontig_40.62, evm.TU.supercontig_40.82, evm.TU.supercontig_413.6, evm.TU.supercontig_414.2, evm.TU.supercontig_415.2, evm.TU.supercontig_418.8, evm.TU.supercontig_42.15, evm.TU.supercontig_42.176, evm.TU.supercontig_43.127, evm.TU.supercontig_43.148, evm.TU.supercontig_43.153, evm.TU.supercontig_43.24, evm.TU.supercontig_43.60, evm.TU.supercontig_43.61, evm.TU.supercontig_438.2, evm.TU.supercontig_438.5, evm.TU.supercontig_44.12, evm.TU.supercontig_44.123, evm.TU.supercontig_44.133,
evm.TU.supercontig_44.3, evm.TU.supercontig_44.65, evm.TU.supercontig_44.73, evm.TU.supercontig_441.5, evm.TU.supercontig_447.3, evm.TU.supercontig_45.32, evm.TU.supercontig_45.56, evm.TU.supercontig_46.117, evm.TU.supercontig_46.125, evm.TU.supercontig_46.14, evm.TU.supercontig_46.142, evm.TU.supercontig_46.175, evm.TU.supercontig_46.184, evm.TU.supercontig_46.20, evm.TU.supercontig_46.24, evm.TU.supercontig_46.89, evm.TU.supercontig_462.5, evm.TU.supercontig_464.3, evm.TU.supercontig_47.2, evm.TU.supercontig_47.35, evm.TU.supercontig_47.43, evm.TU.supercontig_47.46, evm.TU.supercontig_48.108, evm.TU.supercontig_48.113, evm.TU.supercontig_48.124,
evm.TU.supercontig_48.19, evm.TU.supercontig_48.213, evm.TU.supercontig_48.225, evm.TU.supercontig_49.113, evm.TU.supercontig_49.139, evm.TU.supercontig_49.161, evm.TU.supercontig_49.165, evm.TU.supercontig_49.23, evm.TU.supercontig_49.32, evm.TU.supercontig_5.115, evm.TU.supercontig_5.116, evm.TU.supercontig_5.15, evm.TU.supercontig_5.17, evm.TU.supercontig_5.173, evm.TU.supercontig_5.245, evm.TU.supercontig_5.252, evm.TU.supercontig_5.255, evm.TU.supercontig_5.303, evm.TU.supercontig_5.312, evm.TU.supercontig_5.323, evm.TU.supercontig_5.327, evm.TU.supercontig_5.358, evm.TU.supercontig_50.146, evm.TU.supercontig_50.23, evm.TU.supercontig_50.95,
evm.TU.supercontig_51.108, evm.TU.supercontig_51.15, evm.TU.supercontig_51.152, evm.TU.supercontig_51.160, evm.TU.supercontig_51.20, evm.TU.supercontig_51.66, evm.TU.supercontig_52.104, evm.TU.supercontig_52.117, evm.TU.supercontig_52.33, evm.TU.supercontig_52.80, evm.TU.supercontig_524.1, evm.TU.supercontig_53.118, evm.TU.supercontig_53.140, evm.TU.supercontig_53.149, evm.TU.supercontig_53.171, evm.TU.supercontig_53.35, evm.TU.supercontig_53.43, evm.TU.supercontig_531.2, evm.TU.supercontig_55.66, evm.TU.supercontig_55.89, evm.TU.supercontig_551.3, evm.TU.supercontig_559.2, evm.TU.supercontig_56.65, evm.TU.supercontig_569.2, evm.TU.supercontig_57.17,
evm.TU.supercontig_57.52, evm.TU.supercontig_57.55, evm.TU.supercontig_57.85, evm.TU.supercontig_57.89, evm.TU.supercontig_570.4, evm.TU.supercontig_575.2, evm.TU.supercontig_579.3, evm.TU.supercontig_58.104, evm.TU.supercontig_58.130, evm.TU.supercontig_58.2, evm.TU.supercontig_58.89, evm.TU.supercontig_59.104, evm.TU.supercontig_59.40, evm.TU.supercontig_59.93, evm.TU.supercontig_594.4, evm.TU.supercontig_6.101, evm.TU.supercontig_6.103, evm.TU.supercontig_6.136, evm.TU.supercontig_6.17, evm.TU.supercontig_6.203, evm.TU.supercontig_6.207, evm.TU.supercontig_6.210, evm.TU.supercontig_6.224, evm.TU.supercontig_6.23, evm.TU.supercontig_6.253,
evm.TU.supercontig_6.267, evm.TU.supercontig_6.309, evm.TU.supercontig_6.313, evm.TU.supercontig_6.34, evm.TU.supercontig_6.341, evm.TU.supercontig_6.344, evm.TU.supercontig_6.348, evm.TU.supercontig_6.357, evm.TU.supercontig_6.368, evm.TU.supercontig_6.373, evm.TU.supercontig_6.390, evm.TU.supercontig_6.432, evm.TU.supercontig_6.45, evm.TU.supercontig_6.68, evm.TU.supercontig_60.71, evm.TU.supercontig_62.100, evm.TU.supercontig_62.111, evm.TU.supercontig_62.119, evm.TU.supercontig_62.152, evm.TU.supercontig_62.159, evm.TU.supercontig_62.167, evm.TU.supercontig_621.2, evm.TU.supercontig_63.30, evm.TU.supercontig_64.122, evm.TU.supercontig_64.125,
evm.TU.supercontig_64.24, evm.TU.supercontig_64.25, evm.TU.supercontig_64.39, evm.TU.supercontig_65.104, evm.TU.supercontig_65.105, evm.TU.supercontig_65.116, evm.TU.supercontig_65.13, evm.TU.supercontig_65.140, evm.TU.supercontig_65.149, evm.TU.supercontig_65.159, evm.TU.supercontig_65.19, evm.TU.supercontig_65.42, evm.TU.supercontig_65.63, evm.TU.supercontig_652.1, evm.TU.supercontig_66.105, evm.TU.supercontig_66.110, evm.TU.supercontig_66.24, evm.TU.supercontig_66.85, evm.TU.supercontig_66.87, evm.TU.supercontig_66.99, evm.TU.supercontig_663.2, evm.TU.supercontig_67.77, evm.TU.supercontig_67.78, evm.TU.supercontig_67.84, evm.TU.supercontig_68.25,
evm.TU.supercontig_683.1, evm.TU.supercontig_69.19, evm.TU.supercontig_69.31, evm.TU.supercontig_69.34, evm.TU.supercontig_69.35, evm.TU.supercontig_69.50, evm.TU.supercontig_69.85, evm.TU.supercontig_7.128, evm.TU.supercontig_7.164, evm.TU.supercontig_7.192, evm.TU.supercontig_7.242, evm.TU.supercontig_7.34, evm.TU.supercontig_7.46, evm.TU.supercontig_7.69, evm.TU.supercontig_7.72, evm.TU.supercontig_7.86, evm.TU.supercontig_7.87, evm.TU.supercontig_7.89, evm.TU.supercontig_70.103, evm.TU.supercontig_70.28, evm.TU.supercontig_70.32, evm.TU.supercontig_70.36, evm.TU.supercontig_70.50, evm.TU.supercontig_701.2, evm.TU.supercontig_704.2,
evm.TU.supercontig_71.42, evm.TU.supercontig_72.47, evm.TU.supercontig_73.10, evm.TU.supercontig_73.39, evm.TU.supercontig_73.6, evm.TU.supercontig_73.9, evm.TU.supercontig_74.30, evm.TU.supercontig_74.88, evm.TU.supercontig_75.66, evm.TU.supercontig_75.68, evm.TU.supercontig_76.36, evm.TU.supercontig_76.41, evm.TU.supercontig_762.1, evm.TU.supercontig_768.2, evm.TU.supercontig_78.19, evm.TU.supercontig_78.60, evm.TU.supercontig_78.61, evm.TU.supercontig_78.76, evm.TU.supercontig_78.88, evm.TU.supercontig_787.2, evm.TU.supercontig_788.1, evm.TU.supercontig_79.17, evm.TU.supercontig_8.124, evm.TU.supercontig_8.143, evm.TU.supercontig_8.205,
evm.TU.supercontig_8.223, evm.TU.supercontig_8.27, evm.TU.supercontig_8.300, evm.TU.supercontig_8.313, evm.TU.supercontig_8.37, evm.TU.supercontig_8.38, evm.TU.supercontig_8.49, evm.TU.supercontig_8.50, evm.TU.supercontig_8.82, evm.TU.supercontig_8.89, evm.TU.supercontig_80.101, evm.TU.supercontig_80.12, evm.TU.supercontig_80.37, evm.TU.supercontig_80.45, evm.TU.supercontig_80.57, evm.TU.supercontig_800.1, evm.TU.supercontig_81.1, evm.TU.supercontig_81.115, evm.TU.supercontig_81.119, evm.TU.supercontig_81.120, evm.TU.supercontig_81.124, evm.TU.supercontig_81.127, evm.TU.supercontig_81.158, evm.TU.supercontig_81.27, evm.TU.supercontig_81.49,
evm.TU.supercontig_82.8, evm.TU.supercontig_83.1, evm.TU.supercontig_83.36, evm.TU.supercontig_83.50, evm.TU.supercontig_83.70, evm.TU.supercontig_83.87, evm.TU.supercontig_83.92, evm.TU.supercontig_84.109, evm.TU.supercontig_84.110, evm.TU.supercontig_84.21, evm.TU.supercontig_84.25, evm.TU.supercontig_84.29, evm.TU.supercontig_84.74, evm.TU.supercontig_84.81, evm.TU.supercontig_85.130, evm.TU.supercontig_85.65, evm.TU.supercontig_85.87, evm.TU.supercontig_856.1, evm.TU.supercontig_86.31, evm.TU.supercontig_87.104, evm.TU.supercontig_87.37, evm.TU.supercontig_87.70, evm.TU.supercontig_87.95, evm.TU.supercontig_88.2, evm.TU.supercontig_89.23,
evm.TU.supercontig_89.59, evm.TU.supercontig_9.106, evm.TU.supercontig_9.127, evm.TU.supercontig_9.132, evm.TU.supercontig_9.154, evm.TU.supercontig_9.161, evm.TU.supercontig_9.263, evm.TU.supercontig_9.28, evm.TU.supercontig_9.282, evm.TU.supercontig_9.284, evm.TU.supercontig_9.293, evm.TU.supercontig_9.301, evm.TU.supercontig_9.48, evm.TU.supercontig_9.49, evm.TU.supercontig_9.76, evm.TU.supercontig_9.83, evm.TU.supercontig_90.12, evm.TU.supercontig_90.3, evm.TU.supercontig_90.67, evm.TU.supercontig_91.20, evm.TU.supercontig_91.5, evm.TU.supercontig_91.50, evm.TU.supercontig_91.73, evm.TU.supercontig_92.46, evm.TU.supercontig_92.67,
evm.TU.supercontig_93.12, evm.TU.supercontig_938.3, evm.TU.supercontig_94.20, evm.TU.supercontig_94.68, evm.TU.supercontig_95.10, evm.TU.supercontig_95.37, evm.TU.supercontig_953.5, evm.TU.supercontig_954.2, evm.TU.supercontig_96.11, evm.TU.supercontig_96.20, evm.TU.supercontig_96.47, evm.TU.supercontig_96.59, evm.TU.supercontig_967.1, evm.TU.supercontig_97.32, evm.TU.supercontig_97.55, evm.TU.supercontig_97.70, evm.TU.supercontig_98.26, evm.TU.supercontig_98.37, evm.TU.supercontig_98.42, evm.TU.supercontig_99.13, evm.TU.supercontig_99.32, evm.TU.supercontig_99.33, evm.TU.supercontig_99.64, evm.TU.supercontig_996.1, gevm.TU.contig_26638.2,
gevm.TU.contig_27928.1, gevm.TU.contig_30279.2

Regulon: evm.TU.supercontig_188.14 targets
